RIMS3: predicted functional interactions
Reactome functional interaction network. Organism: Homo sapiens.

- RIMS3 has a predicted functional interaction (classifier score) with RIMS2 (0.91).